Path2Models BMID000000142117: Nitrogen metabolism
Organism: Plasmodium cynomolgi strain B
5 reactions and 5 genes.
The model assigns no subsystems; reactions are grouped by the KEGG pathway of their KEGG reaction, so a group may be only a fragment of its pathway. Arrows are two-way because the pipeline did not curate directions.

1. L-Glutamate:ammonia ligase (ADP-forming) (MNXR32767_i), EC 6.3.1.2
   H(+) + L-glutamine zwitterion + ADP + phosphate ⇌ NH4(+) + ATP + L-glutamate  (intracellular)
   Genes: PCYB_073020

2. L-Glutamate:NADP+ oxidoreductase (transaminating) (MNXR31609_i), EC 1.4.1.13
   H(+) + 2-oxoglutarate + L-glutamine zwitterion + NADPH ⇌ NADP(+) + 2 L-glutamate  (intracellular)
   Genes: PCYB_132360 or PCYB_012500 or PCYB_132800 or PCYB_134020

3. L-glutamate:NAD+ oxidoreductase (transaminating) (MNXR31608_i), EC 1.4.1.14
   H(+) + NADH(2-) + 2-oxoglutarate + L-glutamine zwitterion ⇌ NAD(+) + 2 L-glutamate  (intracellular)
   Genes: PCYB_132360 or PCYB_012500 or PCYB_132800 or PCYB_134020

4. L-glutamate:NAD+ oxidoreductase (deaminating) (MNXR32818_i), EC 1.4.1.2, 1.4.1.3, 1.4.1.4
   H2O + NAD(+) + L-glutamate ⇌ H(+) + NADH(2-) + NH4(+) + 2-oxoglutarate  (intracellular)
   Genes: PCYB_012500 or PCYB_132800 or PCYB_134020 or PCYB_132360

5. L-Glutamate:NADP+ oxidoreductase (deaminating) (MNXR33333_i), EC 1.4.1.13, 1.4.1.2, 1.4.1.3, 1.4.1.4
   H2O + NADP(+) + L-glutamate ⇌ H(+) + NH4(+) + 2-oxoglutarate + NADPH  (intracellular)
   Genes: PCYB_132800 or PCYB_134020 or PCYB_012500 or PCYB_132360